Organism: Panicum hallii
Source: MapMan bin assignment (PLAZA 5.0)

Genes assigned to this bin (3):
- Pahal.6G006700
- Pahal.7G155900
- Pahal.9G072700

MapMan bin: Cell wall organisation > cellulose > cellulose synthase complex (CSC) > secondary cell wall CSC > regulatory protein (TED)
Identifier: 21.1.1.5.1
Parent bin: Cell wall organisation > cellulose > cellulose synthase complex (CSC) > secondary cell wall CSC
